# Insulin signaling pathway - Canis lupus familiaris (dog)
KEGG pathway cfa04910
Organism: Canis lupus familiaris (dog) (Eukaryotes > Animals > Mammals > Carnivora)
The steps and any description are KEGG's general ones. This genome's genes are matched to them by orthology.
Class: Organismal Systems > Endocrine system

Insulin binding to its receptor results in the tyrosine phosphorylation of insulin receptor substrates (IRS) by the insulin receptor tyrosine kinase (INSR). This allows association of IRSs with the regulatory subunit of phosphoinositide 3-kinase (PI3K). PI3K activates 3-phosphoinositide-dependent protein kinase 1 (PDK1), which activates Akt, a serine kinase. Akt in turn deactivates glycogen synthase kinase 3 (GSK-3), leading to activation of glycogen synthase (GYS) and thus glycogen synthesis. Activation of Akt also results in the translocation of GLUT4 vesicles from their intracellular pool to the plasma membrane, where they allow uptake of glucose into the cell. Akt also leads to mTOR-mediated activation of protein synthesis by eIF4 and p70S6K. The translocation of GLUT4 protein is also elicited through the CAP/Cbl/TC10 pathway, once Cbl is phosphorylated by INSR. Other signal transduction proteins interact with IRS including GRB2. GRB2 is part of the cascade including SOS, RAS, RAF and MEK that leads to activation of mitogen-activated protein kinase (MAPK) and mitogenic responses in the form of gene transcription. SHC is another substrate of INSR. When tyrosine phosphorylated, SHC associates with GRB2 and can thus activate the RAS/MAPK pathway independently of IRS-1.

Interactions and regulation (reference wiring, genes placed by orthology):
* SORBS1 binds FLOT2/FLOT1.
* RAPGEF1 binds CBL/CBLB.
* RAPGEF1 activates RHOQ.
* CRK/CRKL activates RHOQ.
* EXOC7 binds RHOQ.
* EXOC7 acts indirectly on SLC2A4.
* SLC2A4 is linked to D-Glucose (relation type not given).
* TRIP10 binds RHOQ.
* TRIP10 acts indirectly on SLC2A4.
* SOCS1 group (SOCS1, SOCS2, SOCS3, SOCS4) inhibits INSR by dephosphorylation.
* INSR activates SH2B2, CBL/CBLB, SHC1 group (SHC1, SHC2, SHC3, SHC4) and IRS1/IRS2/IRS4 by phosphorylation.
* SH2B2 activates and inhibits CBL/CBLB.
* IRS1/IRS2/IRS4 activates GRB2 and PIK3CB group (PIK3CB, PIK3CA, PIK3CD, PIK3R1, PIK3R2, 100856339 [PIK3R1_2_3]).
* PIK3CB group activates PRKCZ/PRKCI, PDPK1 and the complex of RPTOR + MTOR via Phosphatidylinositol-3,4,5-trisphosphate.
* PRKCZ/PRKCI indirectly activates SLC2A4.
* PRKCZ/PRKCI acts indirectly on SREBF1.
* SREBF1 indirectly activates ACACA/ACACB, FASN, PKLR and HK2 group (HK2, HK1, HKDC1, HK3, GCK).
* PDPK1 activates AKT3/AKT2/AKT1 and RPS6KB1/RPS6KB2 by phosphorylation.
* PDPK1 activates PRKCZ/PRKCI by phosphorylation.
* AKT3/AKT2/AKT1 activates PDE3B and the complex of RPTOR + MTOR by phosphorylation.
* AKT3/AKT2/AKT1 inhibits FOXO1, GSK3B, BAD and TSC2 by phosphorylation.
* AKT3/AKT2/AKT1 acts indirectly on PPP1CC group (PPP1CC, PPP1CB, PPP1CA, PPP1R3C, PPP1R3A, PPP1R3B, PPP1R3D, PPP1R3E, PPP1R3F) and SLC2A4.
* GSK3B inhibits GYS2/GYS1 by phosphorylation.
* GYS2/GYS1 activates Starch.
* FOXO1 dissociates from PPARGC1A.
* FOXO1 induces expression of G6PC1/G6PC2/G6PC3, FBP1/FBP2 and PCK1/PCK2.
* PPP1CC group inhibits PHKG1 group (PHKG1, PHKG2, CALM2, CALM3, CALML4, CALM1, CALML5, CALML6, PHKB, PHKA1, 102153034 [CALM]) by dephosphorylation.
* PPP1CC group activates GYS2/GYS1 by dephosphorylation.
* PHKG1 group activates PYGL/PYGB/PYGM by phosphorylation.
* PYGL/PYGB/PYGM inhibits Starch.
* PDE3B inhibits 3',5'-Cyclic AMP.
* 3',5'-Cyclic AMP activates PRKACA group (PRKACA, PRKACB, PRKAR2A, PRKAR2B, PRKAR1A, PRKAR1B).
* PRKACA group activates LIPE by phosphorylation.
* The complex of RPTOR + MTOR activates RPS6KB1/RPS6KB2 by phosphorylation.
* The complex of RPTOR + MTOR inhibits EIF4EBP1 by phosphorylation.
* EIF4EBP1 inhibits EIF4E group (EIF4E, EIF4E1B, EIF4E2, 100685582 [EIF4E], 611215 [EIF4E]).
* RPS6KB1/RPS6KB2 activates RPS6 group (RPS6, 100686736 [RP-S6e], 106559872 [RP-S6e], 488146 [RP-S6e], 608772 [RP-S6e]).
* GRB2 activates SOS2.
* SOS2 activates HRAS/KRAS/NRAS.
* HRAS/KRAS/NRAS activates BRAF/RAF1/ARAF.
* BRAF/RAF1/ARAF activates MAP2K1/MAP2K2 by phosphorylation.
* MAP2K1/MAP2K2 activates MAPK3/MAPK1 by phosphorylation.
* MAPK3/MAPK1 activates MKNK1/MKNK2 and ELK1 by phosphorylation.
* MKNK1/MKNK2 activates EIF4E group by phosphorylation.
* SHC1 group activates GRB2.
* PTPN1 inhibits INSR and IRS1/IRS2/IRS4 by dephosphorylation.
* INPPL1 inhibits Phosphatidylinositol-3,4,5-trisphosphate.
* INPP5A inhibits Phosphatidylinositol-3,4,5-trisphosphate.
* PRKAA1 group (PRKAA1, PRKAA2, PRKAB2, PRKAB1, PRKAG2, PRKAG1, PRKAG3) inhibits ACACA/ACACB by phosphorylation.
* INS activates INSR.
* MAPK9/MAPK8/MAPK10 inhibits IRS1/IRS2/IRS4 by phosphorylation.
* IKBKB inhibits IRS1/IRS2/IRS4 by phosphorylation.
* PTPRF inhibits INSR and IRS1/IRS2/IRS4 by dephosphorylation.
* PTPRF acts indirectly on SHC1 group.
* The complex of TSC2 + TSC1 inhibits RHEB.
* RHEB activates the complex of RPTOR + MTOR.

Genes:
* EXOC7 (100682715): exocyst complex component 7 isoform X5 [K07195]
* CRK (100684309): adapter molecule crk isoform X8 [K04438]
* PRKAR2A (100685147): cAMP-dependent protein kinase type II-alpha regulatory subunit isoform X1 [K04739]
* ACACB (100685468): acetyl-CoA carboxylase 2 isoform X1 [K01946; EC 6.4.1.2, 6.3.4.14, 2.1.3.15]
* 100685582: eukaryotic translation initiation factor 4E type 2-like [K03259]
* 100686736: LOW QUALITY PROTEIN: 40S ribosomal protein S6-like [K02991]
* SORBS1 (100686806): sorbin and SH3 domain-containing protein 1 isoform X14 [K06086]
* SOCS4 (100687271): suppressor of cytokine signaling 4 [K04697]
* SOCS2 (100855737): suppressor of cytokine signaling 2 isoform X3 [K04695]
* MAPK3 (100855877): mitogen-activated protein kinase 3 [K04371; EC 2.7.11.24]
* FLOT2 (100856195): flotillin-2 isoform X1 [K07192]
* 100856339: phosphatidylinositol 3-kinase regulatory subunit gamma isoform X1 [K02649]
* PRKAB2 (100856379): 5'-AMP-activated protein kinase subunit beta-2 isoform X1 [K07199]
* HK2 (100856448): hexokinase-2 [K00844; EC 2.7.1.1]
* 102153034: calmodulin-like protein 3 [K02183]
* 106559872: 40S ribosomal protein S6-like [K02991]
* SREBF1 (403475): sterol regulatory element-binding protein 1 [K07197]
* G6PC1 (403492): glucose-6-phosphatase [K01084; EC 3.1.3.9]
* PRKACA (403556): cAMP-dependent protein kinase catalytic subunit alpha [K04345; EC 2.7.11.11]
* PPP1CC (403557): serine/threonine-protein phosphatase PP1-gamma catalytic subunit [K06269; EC 3.1.3.16]
* PPP1CB (403558): serine/threonine-protein phosphatase PP1-beta catalytic subunit [K06269; EC 3.1.3.16]
* PCK1 (403560): phosphoenolpyruvate carboxykinase, cytosolic [GTP] [K01596; EC 4.1.1.32]
* LIPE (403607): hormone-sensitive lipase isoform X1 [K07188; EC 3.1.1.79]
* PPP1CA (403609): serine/threonine-protein phosphatase PP1-alpha catalytic subunit [K06269; EC 3.1.3.16]
* SLC2A4 (403673): solute carrier family 2, facilitated glucose transporter member 4 [K07191]
* HRAS (403735): GTPase HRas isoform 1 [K02833]
* GYS2 (403737): glycogen [starch] synthase, liver [K00693; EC 2.4.1.11]
* PYGL (403738): glycogen phosphorylase, liver form [K00688; EC 2.4.1.1]
* KRAS (403871): GTPase KRas isoform X1 [K07827]
* NRAS (403872): GTPase NRas [K07828]
* INPP5A (403937): inositol polyphosphate-5-phosphatase A [K01106; EC 3.1.3.56]
* SOCS3 (442949): suppressor of cytokine signaling 3 [K04696]
* AKT3 (442964): RAC-gamma serine/threonine-protein kinase isoform X8 [K04456; EC 2.7.11.1]
* AKT2 (449021): RAC-beta serine/threonine-protein kinase [K04456; EC 2.7.11.1]
* RHOQ (474579): rho-related GTP-binding protein RhoQ [K07194]
* CALM2 (474584): calmodulin-2 [K02183]
* MAPK9 (474652): mitogen-activated protein kinase 9 isoform X4 [K04440; EC 2.7.11.24]
* RPS6 (474722): 40S ribosomal protein S6 [K02991]
* FLOT1 (474831): flotillin-1 isoform X1 [K07192]
* PTPRF (475389): receptor-type tyrosine-protein phosphatase F isoform X25 [K05695; EC 3.1.3.48]
* BRAF (475526): serine/threonine-protein kinase B-raf isoform X1 [K04365; EC 2.7.11.1]
* RHEB (475545): GTP-binding protein Rheb isoform X2 [K07208]
* PRKAG2 (475546): 5'-AMP-activated protein kinase subunit gamma-2 isoform X1 [K07200]
* EIF4EBP1 (475590): eukaryotic translation initiation factor 4E-binding protein 1 [K07205]
* PRKAR2B (475887): cAMP-dependent protein kinase type II-beta regulatory subunit isoform X1 [K04739]
* FBP1 (476299): fructose-1,6-bisphosphatase 1 isoform X2 [K03841; EC 3.1.3.11]
* FBP2 (476300): fructose-1,6-bisphosphatase isozyme 2 [K03841; EC 3.1.3.11]
* SHC3 (476352): SHC-transforming protein 3 [K17448]
* CALM3 (476428): calmodulin-3 isoform X2 [K02183]
* TRIP10 (476726): cdc42-interacting protein 4 isoform X1 [K07196]
* PYGB (477003): glycogen phosphorylase, brain form [K00688; EC 2.4.1.1]
* PIK3CB (477085): phosphatidylinositol 4,5-bisphosphate 3-kinase catalytic subunit beta isoform [K00922; EC 2.7.1.153]
* PTPN1 (477263): tyrosine-protein phosphatase non-receptor type 1 isoform X12 [K05696; EC 3.1.3.48]
* FOXO1 (477295): forkhead box protein O1 [K07201]
* MAPK1 (477575): mitogen-activated protein kinase 1 [K04371; EC 2.7.11.24]
* MAPK8 (477746): mitogen-activated protein kinase 8 isoform X1 [K04440; EC 2.7.11.24]
* PPP1R3C (477766): protein phosphatase 1 regulatory subunit 3C isoform X1 [K07189]
* PHKB (478139): phosphorylase b kinase regulatory subunit beta isoform X2 [K07190]
* MTOR (478232): serine/threonine-protein kinase mTOR isoform X5 [K07203; EC 2.7.11.1]
* MAP2K1 (478347): dual specificity mitogen-activated protein kinase kinase 1 [K04368; EC 2.7.12.2]
* CALML4 (478351): calmodulin-like protein 4 isoform X2 [K02183]
* MAPK10 (478464): mitogen-activated protein kinase 10 isoform X1 [K04440; EC 2.7.11.24]
* GSK3B (478575): glycogen synthase kinase-3 beta isoform X13 [K03083; EC 2.7.11.26]
* PRKCI (478686): protein kinase C iota type isoform X2 [K06069; EC 2.7.11.13]
* PPARGC1A (479127): peroxisome proliferator-activated receptor gamma coactivator 1-alpha isoform X3 [K07202]
* HK1 (479234): hexokinase-1 isoform X1 [K00844; EC 2.7.1.1]
* PRKAA1 (479351): 5'-AMP-activated protein kinase catalytic subunit alpha-1 isoform X1 [K07198; EC 2.7.11.31]
* PRKCZ (479577): protein kinase C zeta type isoform X5 [K18952; EC 2.7.11.13]
* PDPK1 (479875): 3-phosphoinositide-dependent protein kinase 1 isoform X3 [K06276; EC 2.7.11.1]
* TSC2 (479883): tuberin isoform X1 [K07207]
* PRKACB (479975): cAMP-dependent protein kinase catalytic subunit beta isoform X2 [K04345; EC 2.7.11.11]
* PCK2 (480255): phosphoenolpyruvate carboxykinase [GTP], mitochondrial [K01596; EC 4.1.1.32]
* CALM1 (480416): calmodulin-1 [K02183]
* PRKAR1A (480459): cAMP-dependent protein kinase type I-alpha regulatory subunit [K04739]
* RPS6KB1 (480580): ribosomal protein S6 kinase beta-1 isoform X3 [K04688; EC 2.7.11.1]
* TSC1 (480688): hamartin isoform X1 [K07206]
* PRKAR1B (480805): cAMP-dependent protein kinase type I-beta regulatory subunit isoform X2 [K04739]
* PPP1R3A (482411): protein phosphatase 1 regulatory subunit 3A isoform X5 [K07189]
* MKNK1 (482509): MAP kinase-interacting serine/threonine-protein kinase 1 isoform X2 [K04372; EC 2.7.11.1]
* IKBKB (482839): inhibitor of nuclear factor kappa-B kinase subunit beta isoform X1 [K07209; EC 2.7.11.10]
* PPP1R3B (482881): protein phosphatase 1 regulatory subunit 3B [K07189]
* GRB2 (483312): growth factor receptor-bound protein 2 [K04364]
* FASN (483378): fatty acid synthase [K00665; EC 2.3.1.85]
* INS (483665): insulin precursor [K04526]
* BAD (483763): bcl2-associated agonist of cell death [K02158]
* RAF1 (484648): RAF proto-oncogene serine/threonine-protein kinase isoform X1 [K04366; EC 2.7.11.1]
* INSR (484990): insulin receptor isoform X3 [K04527; EC 2.7.10.1]
* INPPL1 (485209): phosphatidylinositol 3,4,5-trisphosphate 5-phosphatase 2 [K15909; EC 3.1.3.86]
* IRS2 (485548): insulin receptor substrate 2 isoform X8 [K07187]
* PPP1R3D (485953): protein phosphatase 1 regulatory subunit 3D [K07189]
* IRS1 (486148): insulin receptor substrate 1 [K16172]
* PRKAB1 (486295): 5'-AMP-activated protein kinase subunit beta-1 [K07199]
* PRKAG1 (486559): 5'-AMP-activated protein kinase subunit gamma-1 isoform X1 [K07200]
* CALML5 (487146): calmodulin-like protein 5 [K02183]
* PIK3R1 (487235): phosphatidylinositol 3-kinase regulatory subunit alpha isoform X1 [K02649]
* SHC4 (487546): SHC-transforming protein 4 isoform X2 [K17449]
* EIF4E (487870): eukaryotic translation initiation factor 4E isoform X1 [K03259]
* CBLB (487965): E3 ubiquitin-protein ligase CBL-B isoform X1 [K22517; EC 2.3.2.27]
* PIK3CA (488084): phosphatidylinositol 4,5-bisphosphate 3-kinase catalytic subunit alpha isoform [K00922; EC 2.7.1.153]
* 488146: LOW QUALITY PROTEIN: 40S ribosomal protein S6-like [K02991]
* G6PC2 (488389): glucose-6-phosphatase 2 [K01084; EC 3.1.3.9]
* PRKAG3 (488526): 5'-AMP-activated protein kinase subunit gamma-3 isoform X1 [K07200]
* HKDC1 (489019): hexokinase HKDC1 isoform X5 [K00844; EC 2.7.1.1]
* HK3 (489096): hexokinase-3 [K00844; EC 2.7.1.1]
* EIF4E1B (489099): eukaryotic translation initiation factor 4E type 1B isoform X1 [K03259]
* CBL (489369): E3 ubiquitin-protein ligase CBL isoform X2 [K04707; EC 2.3.2.27]
* PRKAA2 (489571): 5'-AMP-activated protein kinase catalytic subunit alpha-2 isoform X2 [K07198; EC 2.7.11.31]
* PIK3CD (489644): phosphatidylinositol 4,5-bisphosphate 3-kinase catalytic subunit delta isoform isoform X3 [K00922; EC 2.7.1.153]
* PHKG1 (489784): phosphorylase b kinase gamma catalytic chain, skeletal muscle/heart isoform isoform X1 [K00871; EC 2.7.11.19]
* SH2B2 (489820): SH2B adapter protein 2 isoform X1 [K07193]
* SOCS1 (490006): suppressor of cytokine signaling 1 [K04694]
* PKLR (490425): pyruvate kinase PKLR isoform 1 [K12406; EC 2.7.1.40]
* SHC1 (490439): SHC-transforming protein 1 [K06279]
* PPP1R3E (490610): protein phosphatase 1 regulatory subunit 3E isoform X1 [K07189]
* SOS2 (490682): son of sevenless homolog 2 isoform X1 [K03099]
* AKT1 (490878): RAC-alpha serine/threonine-protein kinase [K04456; EC 2.7.11.1]
* G6PC3 (490942): glucose-6-phosphatase 3 isoform X1 [K01084; EC 3.1.3.9]
* ACACA (491130): acetyl-CoA carboxylase 1 isoform X1 [K11262; EC 6.4.1.2, 6.3.4.14, 2.1.3.15]
* RAPGEF1 (491286): rap guanine nucleotide exchange factor 1 isoform X1 [K06277]
* ARAF (491857): serine/threonine-protein kinase A-Raf [K08845; EC 2.7.11.1]
* ELK1 (491860): ETS domain-containing protein Elk-1 [K04375]
* PPP1R3F (491877): protein phosphatase 1 regulatory subunit 3F isoform X2 [K17453]
* PHKA1 (491956): phosphorylase b kinase regulatory subunit alpha, skeletal muscle isoform isoform X20 [K07190]
* IRS4 (492059): insulin receptor substrate 4 [K17446]
* GCK (606490): hexokinase-4 isoform X1 [K12407; EC 2.7.1.2]
* CALML6 (607269): calmodulin-like protein 6 isoform X1 [K02183]
* PHKG2 (607275): phosphorylase b kinase gamma catalytic chain, liver/testis isoform [K00871; EC 2.7.11.19]
* CRKL (608125): crk-like protein isoform X2 [K04438]
* RPTOR (608378): regulatory-associated protein of mTOR isoform X2 [K07204]
* 608772: LOW QUALITY PROTEIN: 40S ribosomal protein S6-like isoform X4 [K02991]
* PIK3R2 (609956): phosphatidylinositol 3-kinase regulatory subunit beta [K02649]
* EIF4E2 (610238): eukaryotic translation initiation factor 4E type 2 [K03259]
* RPS6KB2 (610499): ribosomal protein S6 kinase beta-2 isoform X2 [K04688; EC 2.7.11.1]
* PYGM (611078): glycogen phosphorylase, muscle form [K00688; EC 2.4.1.1]
* 611215: LOW QUALITY PROTEIN: eukaryotic translation initiation factor 4E type 2-like [K03259]
* PDE3B (611730): LOW QUALITY PROTEIN: cGMP-inhibited 3',5'-cyclic phosphodiesterase B isoform X2 [K13296; EC 3.1.4.17]
* MAP2K2 (611939): dual specificity mitogen-activated protein kinase kinase 2 [K04369; EC 2.7.12.2]
* SHC2 (611955): SHC-transforming protein 2 isoform X2 [K17447]
* GYS1 (611993): glycogen [starch] synthase, muscle [K00693; EC 2.4.1.11]
* MKNK2 (612212): MAP kinase-interacting serine/threonine-protein kinase 2 isoform X1 [K04372; EC 2.7.11.1]

Compounds on the reference map, across all species:
D-Glucose; Starch; 3',5'-Cyclic AMP; Phosphatidylinositol-3,4,5-trisphosphate

Related pathways:
* Glycolysis / Gluconeogenesis; Fatty acid biosynthesis; Starch and sucrose metabolism; MAPK signaling pathway; Phosphatidylinositol signaling system; Apoptosis

References:
* Ogawa W and Kasuga M. [Mechanism of insulin action and diabetes mellitus] Seikagaku 75:1332-44 (2003)
* Bevan P. Insulin signalling. J Cell Sci 114:1429-30 (2001)
* Kanzaki M and Pessin JE. Insulin signaling: GLUT4 vesicles exit via the exocyst. Curr Biol 13:R574-6 (2003) doi:10.1016/S0960-9822(03)00478-0
* Moodie SA et al. Identification of the APS protein as a novel insulin receptor substrate. J Biol Chem 274:11186-93 (1999) doi:10.1074/jbc.274.16.11186
* Gual P et al. Positive and negative regulation of insulin signaling through IRS-1 phosphorylation. Biochimie 87:99-109 (2005) doi:10.1016/j.biochi.2004.10.019
* Le Good JA et al. Protein kinase C isotypes controlled by phosphoinositide 3-kinase through the protein kinase PDK1. Science 281:2042-5 (1998) PMID:9748166
* Saltiel AR and Kahn CR. Insulin signalling and the regulation of glucose and lipid metabolism. Nature 414:799-806 (2001) doi:10.1038/414799a
* Inoki K et al. Dysregulation of the TSC-mTOR pathway in human disease. Nat Genet 37:19-24 (2005) doi:10.1038/ng1494
* Ruggero D and Sonenberg N. The Akt of translational control. Oncogene 24:7426-34 (2005) doi:10.1038/sj.onc.1209098
* Nave BT et al. Mammalian target of rapamycin is a direct target for protein kinase B: identification of a convergence point for opposing effects of insulin and amino-acid deficiency on protein translation. Biochem J 344 Pt 2:427-31 (1999) doi:10.1042/bj3440427
* Pullen N et al. Phosphorylation and activation of p70s6k by PDK1. Science 279:707-10 (1998) PMID:9445476
* Ogawa W et al. Role of binding proteins to IRS-1 in insulin signalling. Mol Cell Biochem 182:13-22 (1998) PMID:9609110
* Ceresa BP and Pessin JE. Insulin regulation of the Ras activation/inactivation cycle. Mol Cell Biochem 182:23-9 (1998) PMID:9609111
* Pollak MN et al. Insulin-like growth factors and neoplasia. Nat Rev Cancer 4:505-18 (2004) doi:10.1038/nrc1387
* Datta SR et al. Akt phosphorylation of BAD couples survival signals to the cell-intrinsic death machinery. Cell 91:231-41 (1997) PMID:9346240
* Ferre P and Foufelle F. SREBP-1c transcription factor and lipid homeostasis: clinical perspective. Horm Res 68:72-82 (2007) doi:10.1159/000100426
* Raghow R et al. SREBPs: the crossroads of physiological and pathological lipid homeostasis. Trends Endocrinol Metab 19:65-73 (2008) doi:10.1016/j.tem.2007.10.009
* Clement S et al. The lipid phosphatase SHIP2 controls insulin sensitivity. Nature 409:92-7 (2001) doi:10.1038/35051094
* Backers K et al. The termination of PI3K signalling by SHIP1 and SHIP2 inositol 5-phosphatases. Adv Enzyme Regul 43:15-28 (2003) doi:10.1016/S0065-2571(02)00043-2
